Organism: Thermosinus thermophiluss DSM 23256. Proteins placed by automatic annotation (unreviewed entries).

Sub-pathway: 2-amino-4-hydroxy-6-hydroxymethyl-7,8-dihydropteridine diphosphate from 7,8-dihydroneopterin triphosphate
Step 3 of 4: dihydroneopterin aldolase (EC 4.1.2.25). Genes: SAMN05660235_01390 (A0A1G7KN57)
  7,8-dihydroneopterin = 6-hydroxymethyl-7,8-dihydropterin + glycolaldehyde [RHEA:10540]
Step 4 of 4: 2-amino-4-hydroxy-6-hydroxymethyldihydropteridine diphosphokinase (EC 2.7.6.3). Genes: SAMN05660235_01391 (A0A1G7KMV9)
  6-hydroxymethyl-7,8-dihydropterin + ATP = (7,8-dihydropterin-6-yl)methyl diphosphate + AMP + H(+) [RHEA:11412]

Sub-pathway: 7,8-dihydrofolate from 2-amino-4-hydroxy-6-hydroxymethyl-7,8-dihydropteridine diphosphate and 4-aminobenzoate
Step 1 of 2: dihydropteroate synthase (EC 2.5.1.15). Genes: SAMN05660235_01389 (A0A1G7KMX6)
  (7,8-dihydropterin-6-yl)methyl diphosphate + 4-aminobenzoate = 7,8-dihydropteroate + diphosphate [RHEA:19949]

Pathway: tetrahydrofolate biosynthesis (cofactor biosynthesis) in Thermosinus thermophiluss DSM 23256.
